Phenylpropanoid biosynthesis - Chitinophaga caseinilytica KACC 19118
KEGG pathway cnca00940
Organism: Chitinophaga caseinilytica KACC 19118
Derived from the reference map by orthology, which does not show that the pathway is active here.
Only part of this genome's gene assignments is listed here.
Class: Metabolism > Biosynthesis of other secondary metabolites

Phenylpropanoids are a group of plant secondary metabolites derived from phenylalanine and having a wide variety of functions both as structural and signaling molecules. Phenylalanine is first converted to cinnamic acid by deamination. It is followed by hydroxylation and frequent methylation to generate coumaric acid and other acids with a phenylpropane (C6-C3) unit. Reduction of the CoA-activated carboxyl groups of these acids results in the corresponding aldehydes and alcohols. The alcohols are called monolignols, the starting compounds for biosynthesis of lignin.

Reactions
Coniferyl alcohol <=> Guaiacyl lignin (R02596, EC 1.11.1.21). Catalysed by catalase-peroxidase: katG (WJU22_18655).
Sinapyl alcohol <=> Syringyl lignin (R03919, EC 1.11.1.21). Catalysed by catalase-peroxidase: katG.
5-Hydroxyconiferyl alcohol <=> 5-Hydroxy-guaiacyl lignin (R07443, EC 1.11.1.21). Catalysed by catalase-peroxidase: katG.
4-Coumaryl alcohol <=> p-Hydroxyphenyl lignin (R04007, EC 1.11.1.21). Catalysed by catalase-peroxidase: katG.
